L-arginine biosynthesis in Prauserella marina

Class: Amino-acid biosynthesis. Proteins placed by automatic annotation (unreviewed entries).

Sub-pathway: N(2)-acetyl-L-ornithine from L-glutamate
Step 1 of 4: amino-acid N-acetyltransferase (EC 2.3.1.1); glutamate N-acetyltransferase (EC 2.3.1.35). Genes: argJ (SAMN05421630_112229, A0A222VT39)
  L-glutamate + acetyl-CoA = N-acetyl-L-glutamate + CoA + H(+) [RHEA:24292]
  N(2)-acetyl-L-ornithine + L-glutamate = N-acetyl-L-glutamate + L-ornithine [RHEA:15349]
Step 2 of 4: acetylglutamate kinase (EC 2.7.2.8). Genes: argB (SAMN05421630_112230, A0A222VT63)
  N-acetyl-L-glutamate + ATP = N-acetyl-L-glutamyl 5-phosphate + ADP [RHEA:14629]
Step 3 of 4: N-acetyl-gamma-glutamyl-phosphate reductase (EC 1.2.1.38). Genes: argC (SAMN05421630_112228, A0A222VT52)
  N-acetyl-L-glutamate 5-semialdehyde + phosphate + NADP(+) = N-acetyl-L-glutamyl 5-phosphate + NADPH + H(+) [RHEA:21588]
Step 4 of 4: acetylornithine transaminase (EC 2.6.1.11). Genes: argD (SAMN05421630_112231, A0A1G6XTF2)
  N(2)-acetyl-L-ornithine + 2-oxoglutarate = N-acetyl-L-glutamate 5-semialdehyde + L-glutamate [RHEA:18049]

Sub-pathway: carbamoyl phosphate from bicarbonate
Step 1 of 1: carbamoyl-phosphate synthase (glutamine-hydrolyzing) (EC 6.3.5.5). Genes: carA (SAMN05421630_10952, A0A222VSK8)
  hydrogencarbonate + L-glutamine + 2 ATP + H2O = carbamoyl phosphate + L-glutamate + 2 ADP + phosphate + 2 H(+) [RHEA:18633]
  L-glutamine + H2O = L-glutamate + NH4(+) [RHEA:15889]
Step 1 of 1: carbamoyl-phosphate synthase (glutamine-hydrolyzing) (EC 6.3.5.5); carbamoyl-phosphate synthase (ammonia) (EC 6.3.4.16). Genes: carB (SAMN05421630_10953, A0A222VSJ1)
  hydrogencarbonate + L-glutamine + 2 ATP + H2O = carbamoyl phosphate + L-glutamate + 2 ADP + phosphate + 2 H(+) [RHEA:18633]
  hydrogencarbonate + NH4(+) + 2 ATP = carbamoyl phosphate + 2 ADP + phosphate + 2 H(+) [RHEA:18029]

Sub-pathway: L-arginine from L-ornithine and carbamoyl phosphate
Step 2 of 3: argininosuccinate synthase (EC 6.3.4.5). Genes: argG (SAMN05421630_112234, A0A222VTQ6)
  L-citrulline + L-aspartate + ATP = 2-(N(omega)-L-arginino)succinate + AMP + diphosphate + H(+) [RHEA:10932]
Step 3 of 3: argininosuccinate lyase (EC 4.3.2.1). Genes: argH (SAMN05421630_112235, A0A222VT97)
  2-(N(omega)-L-arginino)succinate = fumarate + L-arginine [RHEA:24020]

Not placed at a step:
Other members. Genes: argR (SAMN05421630_112233, A0A222VTD7)
